Glycolysis / Gluconeogenesis - Crateriforma conspicua
KEGG pathway ccop00010
Organism: Crateriforma conspicua (Prokaryotes > Bacteria > Planctomycetota > Crateriforma)
The steps and any description are KEGG's general ones. This genome's genes are matched to them by orthology.
Class: Metabolism > Carbohydrate metabolism

Glycolysis (Embden-Meyerhof pathway), glucose => pyruvate (module M00001, complete in this genome)
1. alpha-D-Glucose => alpha-D-Glucose 6-phosphate. ATP + alpha-D-Glucose <=> ADP + alpha-D-Glucose 6-phosphate (R01786, EC 2.7.1.2). Catalysed by glucokinase: glcK_1 (Mal65_04000), glcK_2 (Mal65_07980), glcK_3 (Mal65_35350), glcK_4 (Mal65_47180).
2. alpha-D-Glucose 6-phosphate <=> D-Fructose 6-phosphate (R13199, EC 5.3.1.9). Catalysed by glucose-6-phosphate isomerase: pgi (Mal65_41760).
3. D-Fructose 6-phosphate => D-Fructose 1,6-bisphosphate. ATP + D-Fructose 6-phosphate <=> ADP + D-Fructose 1,6-bisphosphate (R00756, EC 2.7.1.11). Catalysed by ATP-dependent phosphofructokinase / diphosphate-dependent phosphofructokinase: pfkA1 (Mal65_23940), pfp_2 (Mal65_45020).
4. D-Fructose 1,6-bisphosphate <=> Glycerone phosphate + D-Glyceraldehyde 3-phosphate (R01068, EC 4.1.2.13). Catalysed by fructose-bisphosphate aldolase, class II: fda (Mal65_41030).
5. Glycerone phosphate <=> D-Glyceraldehyde 3-phosphate. D-Glyceraldehyde 3-phosphate <=> Glycerone phosphate (R01015, EC 5.3.1.1). Catalysed by triosephosphate isomerase (TIM): Mal65_49290.
6. D-Glyceraldehyde 3-phosphate <=> 3-Phospho-D-glyceroyl phosphate. D-Glyceraldehyde 3-phosphate + Orthophosphate + NAD+ <=> 3-Phospho-D-glyceroyl phosphate + NADH + H+ (R01061, EC 1.2.1.12). Catalysed by glyceraldehyde 3-phosphate dehydrogenase (phosphorylating): gapA (Mal65_12800).
7. 3-Phospho-D-glyceroyl phosphate <=> 3-Phospho-D-glycerate. ATP + 3-Phospho-D-glycerate <=> ADP + 3-Phospho-D-glyceroyl phosphate (R01512, EC 2.7.2.3). Catalysed by phosphoglycerate kinase: pgk (Mal65_17990).
8. 3-Phospho-D-glycerate <=> 2-Phospho-D-glycerate. 2-Phospho-D-glycerate <=> 3-Phospho-D-glycerate (R01518, EC 5.4.2.12). Catalysed by 2,3-bisphosphoglycerate-independent phosphoglycerate mutase: gpmI (Mal65_41770); 2,3-bisphosphoglycerate-independent phosphoglycerate mutase: Mal65_23830.
9. 2-Phospho-D-glycerate <=> Phosphoenolpyruvate. 2-Phospho-D-glycerate <=> Phosphoenolpyruvate + H2O (R00658, EC 4.2.1.11). Catalysed by enolase 1/2/3: eno (Mal65_22390).
10. Phosphoenolpyruvate => Pyruvate. ATP + Pyruvate <=> ADP + Phosphoenolpyruvate (R00200, EC 2.7.1.40). Catalysed by pyruvate kinase: pyk_1 (Mal65_47080), pyk_2 (Mal65_48110).

Pyruvate oxidation, pyruvate => acetyl-CoA (module M00307, complete in this genome)
1. Pyruvate + Thiamin diphosphate => 2-(alpha-Hydroxyethyl)thiamine diphosphate. Pyruvate + Thiamin diphosphate <=> 2-(alpha-Hydroxyethyl)thiamine diphosphate + CO2 (R00014, EC 1.2.4.1). Catalysed by pyruvate dehydrogenase E1 component: aceE (Mal65_25450).
2. 2-(alpha-Hydroxyethyl)thiamine diphosphate + Enzyme N6-(lipoyl)lysine <=> [Dihydrolipoyllysine-residue acetyltransferase] S-acetyldihydrolipoyllysine + Thiamin diphosphate (R03270, EC 1.2.4.1). Catalysed by pyruvate dehydrogenase E1 component: aceE.
3. [Dihydrolipoyllysine-residue acetyltransferase] S-acetyldihydrolipoyllysine <=> Acetyl-CoA + Enzyme N6-(dihydrolipoyl)lysine. Acetyl-CoA + Enzyme N6-(dihydrolipoyl)lysine <=> CoA + [Dihydrolipoyllysine-residue acetyltransferase] S-acetyldihydrolipoyllysine (R02569, EC 2.3.1.12). Catalysed by pyruvate dehydrogenase E2 component (dihydrolipoyllysine-residue acetyltransferase): pdhC (Mal65_25440).
Alternative to steps 1-3: Pyruvate => Acetyl-CoA. Pyruvate + CoA + NAD+ <=> Acetyl-CoA + CO2 + NADH + H+ (R00209, EC 1.2.1.104). Catalysed by pyruvate dehydrogenase E1 component: aceE; dihydrolipoyl dehydrogenase: lpdA (Mal65_08730), lpd (Mal65_21530); pyruvate dehydrogenase E2 component (dihydrolipoyllysine-residue acetyltransferase): pdhC. Alternatively: 2 Reduced ferredoxin + Acetyl-CoA + CO2 + 2 H+ <=> 2 Oxidized ferredoxin + Pyruvate + CoA (R01196, EC 1.2.7.1, 1.2.7.11). Catalysed by 2-oxoglutarate/2-oxoacid ferredoxin oxidoreductase subunit alpha: korA (Mal65_28100); 2-oxoglutarate/2-oxoacid ferredoxin oxidoreductase subunit beta: korB (Mal65_28110); pyruvate-ferredoxin/flavodoxin oxidoreductase: nifJ_1 (Mal65_03940), nifJ_2 (Mal65_28770). Alternatively: Pyruvate + CoA + Oxidized flavodoxin <=> Acetyl-CoA + CO2 + Reduced flavodoxin (R10866, EC 1.2.8.1). Catalysed by pyruvate-ferredoxin/flavodoxin oxidoreductase: nifJ_1, nifJ_2.
4. Enzyme N6-(dihydrolipoyl)lysine <=> Enzyme N6-(lipoyl)lysine. Enzyme N6-(dihydrolipoyl)lysine + NAD+ <=> Enzyme N6-(lipoyl)lysine + NADH + H+ (R07618, EC 1.8.1.4). Catalysed by dihydrolipoyl dehydrogenase: lpdA, lpd.

Further reactions
alpha-D-Glucose <=> beta-D-Glucose (R01602, EC 5.1.3.3). Catalysed by aldose 1-epimerase: mro_1 (Mal65_01570), mro_2 (Mal65_09290), mro_3 (Mal65_28160), mro_4 (Mal65_53110), mro_5 (Mal65_53160).
beta-D-Glucose => beta-D-Glucose 6-phosphate. ATP + beta-D-Glucose <=> ADP + beta-D-Glucose 6-phosphate (R01600, EC 2.7.1.2). Catalysed by glucokinase: glcK_1, glcK_2, glcK_3, glcK_4.
alpha-D-Glucose 6-phosphate <=> beta-D-Glucose 6-phosphate (R02739, EC 5.3.1.9). Catalysed by glucose-6-phosphate isomerase: pgi.
alpha-D-Glucose 6-phosphate <=> beta-D-Fructose 6-phosphate (R02740, EC 5.3.1.9). Catalysed by glucose-6-phosphate isomerase: pgi.
D-Fructose 6-phosphate <=> D-Fructose 1,6-bisphosphate. Diphosphate + D-Fructose 6-phosphate <=> Orthophosphate + D-Fructose 1,6-bisphosphate (R00764, EC 2.7.1.90). Catalysed by diphosphate-dependent phosphofructokinase: pfp_1 (Mal65_23750); ATP-dependent phosphofructokinase / diphosphate-dependent phosphofructokinase: pfkA1, pfp_2.
Pyruvate <=> Phosphoenolpyruvate. ATP + Pyruvate + Orthophosphate <=> AMP + Phosphoenolpyruvate + Diphosphate (R00206, EC 2.7.9.1). Catalysed by pyruvate, orthophosphate dikinase: ppdK (Mal65_38540).
Acetate => Acetyl-CoA. ATP + Acetate + CoA <=> AMP + Diphosphate + Acetyl-CoA (R00235, EC 6.2.1.1). Catalysed by acetyl-CoA synthetase: acsA_1 (Mal65_23970).
Acetaldehyde <=> Acetate. Acetaldehyde + NAD+ + H2O <=> Acetate + NADH + H+ (R00710, EC 1.2.1.3). Catalysed by aldehyde dehydrogenase (NAD+): puuC (Mal65_42090), feaB (Mal65_52180).
(S)-Lactate <=> Pyruvate. (S)-Lactate + NAD+ <=> Pyruvate + NADH + H+ (R00703, EC 1.1.1.27). Catalysed by L-lactate dehydrogenase: ldh (Mal65_05020).
Ethanol <=> Acetaldehyde. Ethanol + NADP+ <=> Acetaldehyde + NADPH + H+ (R00746, EC 1.1.1.2). Catalysed by alcohol dehydrogenase (NADP+): Mal65_53180; alcohol/geraniol dehydrogenase (NADP+): ahr (Mal65_20030).
D-Glucose 1-phosphate => alpha-D-Glucose. D-Glucose 1-phosphate + H2O <=> alpha-D-Glucose + Orthophosphate (R00947, EC 3.1.3.10). Catalysed by glucose-1-phosphatase: yihX (Mal65_41840).
D-Glucose 1-phosphate <=> alpha-D-Glucose 6-phosphate (R00959, EC 5.4.2.2). Catalysed by phosphoglucomutase: pgcA (Mal65_30130).

Modules complete in this genome
Glycolysis, core module involving three-carbon compounds (M00002)
Glycolysis (Embden-Meyerhof pathway), glucose => pyruvate (M00001)
Pyruvate oxidation, pyruvate => acetyl-CoA (M00307)
